1,4-dihydroxy-2-naphthoate biosynthesis in Candidatus Chloroploca asiatica

Class: Quinol/quinone metabolism. Proteins placed by automatic annotation (unreviewed entries).

Sub-pathway: 1,4-dihydroxy-2-naphthoate from chorismate
Step 2 of 7: 2-succinyl-5-enolpyruvyl-6-hydroxy-3-cyclohexene-1-carboxylic-acid synthase (EC 2.2.1.9). Genes: menD (A9Q02_12490, A0A2H3KPF3)
  isochorismate + 2-oxoglutarate + H(+) = 5-enolpyruvoyl-6-hydroxy-2-succinyl-cyclohex-3-ene-1-carboxylate + CO2 [RHEA:25593]
Step 3 of 7: 2-succinyl-6-hydroxy-2,4-cyclohexadiene-1-carboxylate synthase (EC 4.2.99.20). Genes: menH (A9Q02_03590, A0A2H3KJU0)
  5-enolpyruvoyl-6-hydroxy-2-succinyl-cyclohex-3-ene-1-carboxylate = (1R,6R)-6-hydroxy-2-succinyl-cyclohexa-2,4-diene-1-carboxylate + pyruvate [RHEA:25597]
Step 5 of 7: o-succinylbenzoate--CoA ligase (EC 6.2.1.26). Genes: menE (A9Q02_03610, A0A2H3L4S8)
  2-succinylbenzoate + ATP + CoA = 2-succinylbenzoyl-CoA + AMP + diphosphate [RHEA:17009]
Step 6 of 7: 1,4-dihydroxy-2-naphthoyl-CoA synthase (EC 4.1.3.36). Genes: menB (A9Q02_03595, A0A2H3KJQ6)
  2-succinylbenzoyl-CoA + H(+) = 1,4-dihydroxy-2-naphthoyl-CoA + H2O [RHEA:26562]

Not placed at a step:
Other members. Genes: A9Q02_19495 (A0A2H3KH25)
